Riboflavin metabolism in Ochrobactrum pseudogrignonense K8
Subsystem of EMBL GEMs Ochrobactrum pseudogrignonense K8, a genome-scale metabolic model of Ochrobactrum pseudogrignonense K8. It holds 3 reactions and 3 genes.
The model file names no subsystems; reactions are grouped by the subsystem or pathway that their identifiers have in BiGG, VMH, KEGG or MetaCyc, so a group may be only a fragment of its pathway.

1. ACP1 FMN (ACP1_FMN), EC 3.1.3.2
   FMN + H2O → Phosphate + Riboflavin  (cytosol)
   Genes: WP_064323007.1

2. GTP cyclohydrolase II (GTPCII)
   GTP + 3 H2O → Formate + 2 H+ + Diphosphate + 2 5 Diamino 6 hydroxy 4 5 phosphoribosylamino pyrimidine  (cytosol)
   Genes: WP_007873757.1

3. Diaminohydroxyphosphoribosylaminopyrimidine deaminase (DHPPDA)
   H+ + H2O + 2 5 Diamino 6 hydroxy 4 5 phosphoribosylamino pyrimidine → 5-Amino-6-(5'-phosphoribosylamino)uracil + Ammonium  (cytosol)
   Genes: WP_064320437.1

Genes: WP_064323007.1, WP_064320437.1, WP_007873757.1